# RNA degradation - Congregibacter variabilis
KEGG pathway cvb03018
Organism: Congregibacter variabilis (Prokaryotes > Bacteria > other Gammaproteobacteria > Congregibacter)
The steps and any description are KEGG's general ones. This genome's genes are matched to them by orthology.
Class: Genetic Information Processing > Folding, sorting and degradation

[Genes]
- R0135_11170: RNA pyrophosphohydrolase [K08311; EC 3.6.1.-]
- rne (R0135_03140): (GenBank) ribonuclease E [K08300; EC 3.1.26.12]
- rhlB (R0135_07495): (GenBank) ATP-dependent RNA helicase RhlB [K03732; EC 5.6.2.7]
- eno (R0135_05390): (GenBank) phosphopyruvate hydratase [K01689; EC 4.2.1.11]
- pnp (R0135_08665): (GenBank) polyribonucleotide nucleotidyltransferase [K00962; EC 2.7.7.8]
- R0135_00315: DEAD/DEAH box helicase [K11927; EC 5.6.2.7]
- R0135_06625: DEAD/DEAH box helicase [K11927; EC 5.6.2.7]
- rnr (R0135_15360): (GenBank) ribonuclease R [K12573; EC 3.1.13.1]
- R0135_16490: DEAD/DEAH box helicase [K05592; EC 5.6.2.7]
- recQ (R0135_06680): (GenBank) DNA helicase RecQ [K03654; EC 5.6.2.4]
- rho (R0135_09625): (GenBank) transcription termination factor Rho [K03628]
- R0135_10840: ribonuclease J [K12574; EC 3.1.-.-]
- dnaK (R0135_16630): (GenBank) molecular chaperone DnaK [K04043]
- groL (R0135_16930): (GenBank) chaperonin GroEL [K04077; EC 5.6.1.7]
- hfq (R0135_14970): (GenBank) RNA chaperone Hfq [K03666]
- ppk1 (R0135_02020): (GenBank) polyphosphate kinase 1 [K00937; EC 2.7.4.1]
- ppk2 (R0135_00525): (GenBank) polyphosphate kinase 2 [K22468; EC 2.7.4.34]
- ppk2 (R0135_13270): (GenBank) polyphosphate kinase 2 [K22468; EC 2.7.4.34]
- pcnB (R0135_08630): (GenBank) polynucleotide adenylyltransferase PcnB [K00970; EC 2.7.7.19]
